Nitrate reduction (assimilation) in Paenilisteria weihenstephanensis

Class: Nitrogen metabolism. Proteins placed by automatic annotation (unreviewed entries).

Other members. Genes: UE46_01300 (A0A1S7FR36)
